Pyrimidine degradation in Limnobaculum parvum HYN0051

Genome GCF_003096015.2 (Gammaproteobacteria); 7 of 7 orthologous groups present.

- SsuD, Pyrimidine monooxygenase RutA (COG2141; EC 1.14.99.46): HYN51_RS02020 (WP_108901311.1, 336 aa)
  (1) uracil + FMNH2 + NADH + O2 = (Z)-3-ureidoacrylate + FMN + NAD(+) + H2O + H(+). (2) thymine + FMNH2 + NADH + O2 = (Z)-2-methylureidoacrylate + FMN + NAD(+) + H2O + H(+)
- PncA, Ureidoacrylate amidohydrolase (COG1335; EC 3.5.1.110): HYN51_RS02895 (WP_108901466.1, 222 aa), HYN51_RS08995 (WP_108899728.1, 193 aa)
  (1) (Z)-3-ureidoacrylate + H2O + H(+) = (Z)-3-aminoacrylate + NH4(+) + CO2. (2) (Z)-2-methylureidoacrylate + H2O + H(+) = (Z)-2-methylaminoacrylate + NH4(+) + CO2
- RidA, Enamine deaminase RidA (COG0251; EC 3.5.99.10): HYN51_RS08000 (WP_108899547.1, 114 aa), HYN51_RS09600 (WP_230513962.1, 147 aa), HYN51_RS12050 (WP_108900254.1, 129 aa)
  (1) 2-iminobutanoate + H2O = 2-oxobutanoate + NH4(+). (2) 2-iminopropanoate + H2O = pyruvate + NH4(+)
- NfnB, Malonic semialdehyde reductase (COG0778; EC 1.1.1.298): HYN51_RS08100 (WP_108899565.1, 240 aa)
  3-hydroxypropanoate + NADP(+) = 3-oxopropanoate + NADPH + H(+)
- YdfG, 3-hydroxy acid dehydrogenase (COG4221; 1.1.1.298;EC 1.1.1.381): HYN51_RS00830 (WP_192878427.1, 246 aa), HYN51_RS07410 (WP_108899441.1, 248 aa)
  3-hydroxypropanoate + NADP(+) = 3-oxopropanoate + NADPH + H(+); L-allo-threonine + NADP(+) = aminoacetone + CO2 + NADPH
- RutF, NADH-flavin reductase (COG1853; EC 1.5.1.42): HYN51_RS07345 (WP_108899429.1, 193 aa)
  FMNH2 + NAD(+) = FMN + NADH + 2 H(+)
- UraA, Xanthine/uracil permease (COG2233): HYN51_RS00395 (WP_108901039.1, 469 aa), HYN51_RS03925 (WP_108901647.1, 424 aa)
